EMBL GEMs Nonlabens sediminis NBRC 100970, a genome-scale metabolic model of Nonlabens sediminis NBRC 100970: subsystems with one or two reactions
The model file names no subsystems; reactions are grouped by the subsystem or pathway that their identifiers have in BiGG, VMH, KEGG or MetaCyc, so a group may be only a fragment of its pathway.

1. 2 succinyl 6 hydroxy 2 4 cyclohexadiene 1 carboxylate synthase, EC 2.2.1.9, 2.5.1.64, 4.1.1.71
   2-Oxoglutarate + H+ + Isochorismate => 2-Succinyl-6-hydroxy-2,4-cyclohexadiene-1-carboxylate + CO2 + Pyruvate  (cytosol)
   Genes: WP_085774877.1
Subsystem: Ubiquinone and other terpenoid-quinone biosynthesis

1. 3-oxoadipyl-CoA thiolase, EC 2.3.1.174
   CoA + 3-Oxoadipyl-CoA => Acetyl-CoA + Succinyl-CoA  (cytosol)
   Genes: WP_085775131.1
Subsystem: Benzoate degradation

1. 4-Aminobutyraldehyde:NAD+ oxidoreductase, EC 1.2.1.3
   4-Aminobutanal + H2O + NADP+ => 4-Aminobutanoate + 2 H+ + NADPH  (cytosol)
   Genes: WP_042278514.1
Subsystem: Urea cycle and metabolism of amino groups

1. Acyl-CoA dehydrogenase (butanoyl-CoA), EC 1.3.99.2
   Crotonoyl-CoA + H+ + NADH => Butanoyl-CoA + NAD+  (cytosol)
   Genes: WP_060523164.1 or WP_085774447.1 or WP_085775237.1
2. Acyl-CoA dehydrogenase (hexanoyl-CoA), EC 1.3.1.44
   H+ + Trans-Hex-2-enoyl-CoA + NADH => Hexanoyl-CoA (n-C6:0CoA) + NAD+  (cytosol)
   Genes: WP_060523164.1
Subsystem: Fatty Acid Degradation

1. Acetyl-CoA synthetase, EC 6.2.1.1
   Acetate + ATP + CoA => Acetyl-CoA + AMP + Diphosphate  (cytosol)
   Genes: WP_085774235.1
2. Aldose reductase (acetol)
   Acetol + H+ + NADPH => (S)-Propane-1,2-diol + NADP+  (cytosol)
Subsystem: Pyruvate metabolism

1. Acetoin dehydrogenase
   CoA + NAD+ + R Acetoin => Acetaldehyde + Acetyl-CoA + H+ + NADH  (cytosol)
Subsystem: Alternate Carbon, Butanediol Metabolism

1. Deoxycytidine kinase, EC 2.7.1.145, 2.7.1.213, 2.7.1.74
   ATP + Deoxycytidine => ADP + DCMP + H+  (cytosol)
   Genes: WP_042276956.1
2. Deoxyinosine kinase
   ATP + Deoxyinosine => ADP + DIMP  (cytosol)
   Genes: WP_085775367.1
Subsystem: Nucleotides and nucleic acids

1. Adenylate kinase (d form)
   DAMP + DATP <=> 2 DADP  (cytosol)
   Genes: WP_085774071.1
Subsystem: Nucleotides

1. Phosphoribosylaminoimidazole carboxylase, EC 4.1.1.21
   5-amino-1-(5-phospho-D-ribosyl)imidazole + CO2 <=> 5-amino-1-(5-phospho-D-ribosyl)imidazole-4-carboxylate + H+  (cytosol)
   Genes: WP_085774070.1 and WP_085774601.1
Subsystem: IMP Biosynthesis

1. Pyruvate dehydrogenase (dihydrolipoamide dehydrogenase) reversible, EC 1.8.1.4
   NAD+ + Dihydrolipoamide => H+ + NADH + Lipoamide  (cytosol)
   Genes: WP_042277586.1 or WP_042278560.1
2. Oxoglutarate dehydrogenase (lipoamide), EC 1.2.4.2
   2-Oxoglutarate + H+ + Lipoamide <=> CO2 + S Succinyldihydrolipoamide  (cytosol)
   Genes: WP_085775574.1
Subsystem: TCA cycle

1. D-alanine transaminase, EC 2.6.1.21
   2-Oxoglutarate + D-Alanine <=> D-Glutamate + Pyruvate  (cytosol)
   Genes: WP_085774703.1
Subsystem: Stickland Reaction

1. Peroxidase (multiple substrates), EC 1.11.1.7
   Hydrogen peroxide + Methanol => Formaldehyde + 2 H2O  (cytosol)
   Genes: WP_085775019.1
2. Aldehyde dehydrogenase  formaldehyde  NAD, EC 1.2.1.46
   Formaldehyde + H2O + NAD+ => Formate + 2 H+ + NADH  (cytosol)
   Genes: WP_085774170.1 or WP_085774716.1
Subsystem: Redox Metabolism

1. Aldehyde dehydrogenase (indole-3-acetaldehyde, NAD), EC 1.2.1.3
   H2O + NAD+ + Indole 3 acetaldehyde => 2 H+ + NADH + Indole 3 acetate  (cytosol)
   Genes: WP_085774749.1
Subsystem: Tryptophan metabolism

1. Amylose hydrolysis by alpha-1,4-amylase
   199 H2O + Amylose (n=300 repeat units, alpha-1,4-glc) => 100 D-Glucose + 100 Maltose  (extracellular space)
   Genes: WP_085775257.1
Subsystem: Starch metabolism

1. Anthranilate synthase 2, EC 4.1.3.27
   Chorismate + Ammonium => Anthranilate + H+ + H2O + Pyruvate  (cytosol)
   Genes: WP_085774246.1 and WP_085774248.1
Subsystem: Phenylalanine, tyrosine and tryptophan biosynthesis

1. R R  butanediol dehydrogenase, EC 1.1.1.4
   NAD+ + R R 2 3 Butanediol <=> H+ + NADH + R Acetoin  (cytosol)
   Genes: WP_085774549.1
2. HCO3 equilibration reaction, EC 4.2.1.1
   CO2 + H2O <=> H+ + Bicarbonate  (cytosol)
   Genes: WP_042279042.1 or WP_042279101.1 (can also be spontaneous)
Subsystem: Butanoate metabolism

1. D amino acid oxidase, EC 1.4.3.3
   D-Alanine + H2O + O2 => Hydrogen peroxide + Ammonium + Pyruvate  (cytosol)
   Genes: WP_085774969.1
Subsystem: Other Amino Acid Metabolism

1. 1,2-Dihydroxy-1,2-dihydrophenylacetyl-CoA Hydratase/Isomerase/Ketothiolase complex
   CoA + 2 H2O + 1,2-Dihydroxy-1,2-dihydrophenylacetyl-CoA => (3S)-3-Hydroxyadipyl-CoA + Acetyl-CoA + H+ + H2  (cytosol)
   Genes: WP_085775128.1 and WP_085775131.1 and WP_085775138.1
Subsystem: Phenylacetyl-CoA pathway

1. 6,7-dihydropteridine reductase, EC 1.5.1.34
   H+ + NADH + 6,7-Dihydrobiopterin => NAD+ + Tetrahydrobiopterin  (cytosol)
   Genes: WP_085775016.1
Subsystem: Tetrahydrobiopterin

1. Decaprenyl synthase, EC 2.5.1.91
   Farnesyl diphosphate + 7 Isopentenyl diphosphate => 7 Diphosphate + All trans Decaprenyl diphosphate  (cytosol)
   Genes: WP_060523630.1
2. Undecaprenyl-diphosphate synthase
   Isopentenyl diphosphate + All trans Decaprenyl diphosphate => Diphosphate + Undecaprenyl diphosphate  (cytosol)
   Genes: WP_060523630.1
Subsystem: Polyprenyl Metabolism

1. Fatty acid  CoA ligase  hexadecanoate, EC 6.2.1.3
   ATP + CoA + Hexadecanoate (n-C16:0) => AMP + Palmitoyl-CoA (n-C16:0CoA) + Diphosphate  (cytosol)
   Genes: WP_085774663.1
Subsystem: Fatty acid activation

1. FAO10
   ATP + 9 CoA + 7 FAD + 8 H2O + 8 NAD+ + Octadecenoate (n-C18:1) => 9 Acetyl-CoA + AMP + 7 FADH2 + 8 H+ + 8 NADH + Diphosphate  (cytosol)
2. Fatty acid oxidation (octadecanoate)
   ATP + 9 CoA + 8 FAD + 8 H2O + 8 NAD+ + Octadecanoate (n-C18:0) => 9 Acetyl-CoA + AMP + 8 FADH2 + 8 H+ + 8 NADH + Diphosphate  (cytosol)
Subsystem: Fatty Acid Metabolism

1. Fatty acid biosynthesis (n-C16:1)
   2 H+ + Malonyl-[acyl-carrier protein] + Myristoyl-ACP (n-C14:0ACP) + NADPH => Acyl carrier protein + CO2 + H2O + Cis-hexadec-9-enoyl-[acyl-carrier protein] (n-C16:1) + NADP+  (cytosol)
Subsystem: Fatty acid synthesis

1. FMN dependent monooxygenase  hexanesulfonate
   O2 + Flavin mononucleotide reduced + Hexanesulfonate => FMN + H+ + H2O + Sulfite + Hexanal  (cytosol)
2. FMN dependent monooxygenase  taurine
   O2 + Taurine + Flavin mononucleotide reduced => FMN + H+ + H2O + Sulfite + Aminoacetaldehyde  (cytosol)
Subsystem: Phosphate and sulfur

1. FMN reductase  NADPH dependent
   FMN + H+ + NADPH => NADP+ + Flavin mononucleotide reduced  (cytosol)
Subsystem: Membrane bioenergetics

1. Glycine-cleavage complex, EC 1.4.4.2
   Glycine + H+ + Lipoylprotein => CO2 + S Aminomethyldihydrolipoylprotein  (cytosol)
   Genes: WP_085774597.1
Subsystem: Glycine, serine and threonine metabolism

1. Glycine cleavage complex, EC 2.1.2.10
   5,6,7,8-Tetrahydrofolate + S Aminomethyldihydrolipoylprotein => 5,10-Methylenetetrahydrofolate + Ammonium + Dihydrolipolprotein  (cytosol)
   Genes: WP_042279364.1 or (WP_042279364.1 and WP_042279542.1)
Subsystem: One carbon pool by folate

1. Beta-glucuronidase (tryptophanyl)
   H2O + Tryptophanyl-beta-D-glucuronide => D-Glucuronate + H+ + L-Tryptophan  (cytosol)
2. Glucuronosyltransferase (tryptophanyl)
   L-Tryptophan + UDP-D-glucuronate <=> UDP + Tryptophanyl-beta-D-glucuronide  (cytosol)
Subsystem: Galactose metabolism

1. Glucan hydrolysis by beta-1,4- and beta-1,3 glucosidase
   3 H2O + Beta-1,3/1,4-glucan (Barley, n=4, Glc beta1->3,4 Glc) => 4 D-Glucose  (cytosol)
   Genes: WP_085774902.1
2. Glucan hydrolysis by beta-1,4- and beta-1,3 glucosidase
   5 H2O + Beta-1,3/1,4-glucan (Barley, n=6, Glc beta1->3,4 Glc) => 6 D-Glucose  (cytosol)
   Genes: WP_085774902.1
Subsystem: Glucan Metabolism

1. D-Glyceraldehyde dehydrogenase, EC 1.2.1.3
   D-Glyceraldehyde + H2O + NAD+ => (R)-Glycerate + 2 H+ + NADH  (cytosol)
   Genes: WP_042278514.1 or WP_085774170.1 or WP_085774749.1
Subsystem: Glycerolipid metabolism

1. Glycerate kinase, EC 2.7.1.31
   ATP + (R)-Glycerate => 3-Phospho-D-glycerate + ADP + H+  (cytosol)
Subsystem: Glyoxylate Metabolism

1. Glycogen hydrolysis by samylases
   1124 H2O + Glycogen (n=1500 repeat units) (glc alpha 1,4/6 glc) => 750 D-Glucose + 375 Maltose  (extracellular space)
   Genes: WP_085775257.1
Subsystem: Glycogen Metabolism

1. Glyoxalase I; Ni-dependent, EC 4.4.1.5
   (R)-S-Lactoylglutathione <=> Reduced glutathione + Methylglyoxal  (cytosol)
Subsystem: Calvin cycle/Pentose phosphate pathway

1. Hydroxymethylglutaryl-CoA lyase, EC 4.1.3.4
   Hydroxymethylglutaryl CoA => Acetoacetate + Acetyl-CoA  (cytosol)
   Genes: WP_085775144.1
Subsystem: Terpenoid backbone biosynthesis

1. Isocitrate dehydrogenase (NAD), EC 1.1.1.41
   Isocitrate + NAD+ <=> 2-Oxoglutarate + CO2 + NADH  (cytosol)
   Genes: WP_085774591.1
Subsystem: Citrate cycle (TCA cycle)

1. Laminarinase (extracellular)
   14 H2O + Laminarin (n=30 repeat units, beta -1,3 glc) => 15 Laminaribiose  (extracellular space)
   Genes: WP_085774902.1
Subsystem: Laminarine Metabolism

1. Methylmalonate-semialdehyde dehydrogenase (propanol), EC 1.2.1.87
   CoA + NAD+ + Propanal <=> H+ + NADH + Propanoyl-CoA  (cytosol)
Subsystem: 1 2 Propanediol Catabolism

1. Maltose phosphorylase, EC 2.4.1.8
   Maltose + Phosphate => D-Glucose + Beta D Glucose 1 phosphate  (cytosol)
   Genes: WP_085775258.1
Subsystem: Starch and sucrose metabolism

1. Ammomnium proton dissociation
   H+ + Ammonia <=> Ammonium  (cytosol)
   Genes: none (spontaneous)
Subsystem: Other

1. Nucleoside-triphosphatase (ATP), EC 3.6.4.9
   ATP + H2O => ADP + H+ + Phosphate  (cytosol)
   Genes: WP_042280255.1 or WP_060523023.1 or WP_085775296.1
2. ATP maintenance requirement, EC 3.6.1.15, 3.6.1.3, 3.6.1.5
   ATP + H2O => ADP + H+ + Phosphate  (cytosol)
   Genes: none (spontaneous)
Subsystem: Biomass and maintenance functions

1. NTRARz
   Nitrate + Reduced thioredoxin => H2O + Nitrite + Oxidized thioredoxin  (cytosol)
   Genes: WP_085774311.1
Subsystem: Nitrite metabolism

1. Pyruvate dehydrogenase (lipoamide), EC 1.2.4.1
   H+ + Pyruvate + Lipoamide => CO2 + S-Acetyldihydrolipoamide  (cytosol)
   Genes: WP_042277586.1 or WP_085774929.1
2. Pyruvate dehydrogenase (dihydrolipoamide) reversible, EC 2.3.1.12
   CoA + S-Acetyldihydrolipoamide <=> Acetyl-CoA + Dihydrolipoamide  (cytosol)
Subsystem: Gluconeogenesis

1. Phenylacetyl-CoA oxygenase/reductase
   H2 + O2 + Phenylacetyl-CoA => 1,2-Dihydroxy-1,2-dihydrophenylacetyl-CoA  (cytosol)
Subsystem: Phenylalanine metabolism

1. L-Phenylalanine,tetrahydrobiopterin:oxygen oxidoreductase (4-hydroxylating) Phenylalanine, tyrosine and tryptophan biosynthesis EC:1.14.16.1
   O2 + L-Phenylalanine + Tetrahydrobiopterin => H2O + L-Tyrosine + 6,7-Dihydrobiopterin  (cytosol)
   Genes: WP_085774186.1
Subsystem: Homogentisate Pathway

1. Polyphosphate kinase
   ATP + Diphosphate => ADP + Inorganic triphosphate  (cytosol)
   Genes: WP_085774342.1 or WP_085774866.1
2. Polyphosphate kinase
   ATP + Phosphate => ADP + Diphosphate  (cytosol)
   Genes: WP_085774342.1 or WP_085774866.1
Subsystem: Respiration

1. Pyridoxine oxidase, EC 1.4.3.5
   O2 + Pyridoxine => Hydrogen peroxide + Pyridoxal  (cytosol)
   Genes: WP_085774321.1 or WP_085775045.1
Subsystem: Vitamin B6 metabolism

1. Pyridoxal oxidase, EC 1.4.3.5
   2 Hydrogen peroxide + Pyridoxamine => 2 H2O + Ammonium + 0.5 O2 + Pyridoxal  (cytosol)
   Genes: WP_085775045.1
Subsystem: Pyridoxine Metabolism

1. Ribitol transport in via proton symporter
   H+ [extracellular space] + Ribitol [extracellular space] => H+ [cytosol] + Ribitol [cytosol]
2. Ribitol dehydrogenase, EC 1.1.1.56
   NAD+ + Ribitol <=> H+ + NADH + D-Ribulose  (cytosol)
   Genes: WP_042277878.1
Subsystem: Pentose and glucuronate interconversions

1. D sorbitol dehydrogenase  D fructose producing, EC 1.1.1.15
   NAD+ + D-Sorbitol => D-Fructose + H+ + NADH  (cytosol)
   Genes: WP_085774549.1
Subsystem: Fructose and mannose metabolism

1. D sorbitol transport in via proton symport
   H+ [extracellular space] + D-Sorbitol [extracellular space] => H+ [cytosol] + D-Sorbitol [cytosol]
   Genes: WP_085774899.1
Subsystem: Secondary transporters

1. Serine-pyruvate aminotransferase, EC 2.6.1.51
   Pyruvate + L-Serine <=> L-Alanine + Hydroxypyruvate  (cytosol)
Subsystem: Alanine, aspartate and glutamate metabolism

1. Hydrogen peroxide reductase (thioredoxin), EC 1.11.1.16
   Hydrogen peroxide + Reduced thioredoxin => 2 H2O + Oxidized thioredoxin  (cytosol)
   Genes: (WP_042276125.1 and WP_042279312.1) or (WP_042279312.1 and WP_042279663.1) or (WP_042279312.1 and WP_085774622.1)
Subsystem: Cofactor and Prosthetic Group Metabolism

1. Thiaminase, EC 3.5.99.2
   H2O + Thiamin => 4-Amino-5-hydroxymethyl-2-methylpyrimidine + 4-Methyl-5-(2-hydroxyethyl)-thiazole + H+  (cytosol)
   Genes: WP_085775011.1
Subsystem: Thiamine metabolism

1. UDP-N-acetyl-D-glucosamine 2-epimerase (Hydrolysis), EC 5.1.3.7
   H2O + UDP-N-acetyl-D-glucosamine => N-Acetyl-D-mannosamine + H+ + UDP  (cytosol)
   Genes: WP_085775670.1
Subsystem: Aminosugar metabolism

1. Urease, EC 3.5.1.5
   2 H+ + H2O + Urea => CO2 + 2 Ammonium  (cytosol)
Subsystem: UREA CYCLE